One subsystem of EMBL GEMs Methylophaga muralis Bur 1, a genome-scale metabolic model of Methylophaga muralis Bur 1: 38 reactions and 23 genes.
The model file names no subsystems; reactions are grouped by the subsystem or pathway that their identifiers have in BiGG, VMH, KEGG or MetaCyc, so a group may be only a fragment of its pathway.

1. Calcium / sodium antiporter (1:1)
   Calcium [cytosol] + Sodium [periplasm] <=> Sodium [cytosol] + Calcium [periplasm]
   Genes: WP_069295303.1

2. Chloride transport out via proton antiport (2:1) (periplasm)
   H+ [cytosol] + 2 Chloride [periplasm] => 2 Chloride [cytosol] + H+ [periplasm]

3. Cuprous Oxidase (Cu+1), EC 1.16.3
   4 Cu+ + 4 H+ + O2 => 4 Cu2+ + 2 H2O  (periplasm)
   Genes: WP_069296848.1

4. Copper transport in via permease (no H+)
   Cu2+ [periplasm] => Cu2+ [cytosol]
   Genes: WP_069295323.1

5. FMNH2-dependent monooxygenase, EC 1.14.14.5
   Reduced FMN + Isethionic acid + O2 => FMN + Glycolaldehyde + H+ + H2O + Sulfite  (cytosol)
   Genes: WP_069296952.1

6. FMNH2-dependent monooxygenase (methanesulfonate), EC 1.14.14.5
   Reduced FMN + Methanesulfonate + O2 => Formaldehyde + FMN + H+ + H2O + Sulfite  (cytosol)
   Genes: WP_069296952.1

7. FMNH2-dependent monooxygenase (butanesulfonate), EC 1.14.14.5
   Butanesulfonate + Reduced FMN + O2 => Butanal + FMN + H+ + H2O + Sulfite  (cytosol)
   Genes: WP_069296952.1

8. Fe-enterobactin transport via ABC system (periplasm), EC 3.6.3.34
   ATP [cytosol] + H2O [cytosol] + Fe-enterobactin [periplasm] => ADP [cytosol] + Fe-enterobactin [cytosol] + H+ [cytosol] + Phosphate [cytosol]

9. Fe-enterobactin reduction (Fe(III)-unloading)
   2 Fe-enterobactin + Reduced riboflavin => 2 Enterochelin + 2 Fe2+ + 2 H+ + Riboflavin  (cytosol)

10. Iron (Fe+2) transport out via proton antiport (periplasm)
   Fe2+ [cytosol] + H+ [periplasm] => H+ [cytosol] + Fe2+ [periplasm]
   Genes: WP_069295364.1

11. Iron (II) transport via ABC system (periplasm)
   ATP [cytosol] + H2O [cytosol] + Fe2+ [periplasm] => ADP [cytosol] + Fe2+ [cytosol] + H+ [cytosol] + Phosphate [cytosol]
   Genes: WP_069297003.1

12. Iron (+2) transport in via permease (no H+)
   Fe2+ [periplasm] => Fe2+ [cytosol]
   Genes: WP_069295323.1

13. Ferroxidase, EC 1.16.3.1
   4 Fe2+ + 4 H+ + O2 => 4 Fe3+ + 2 H2O  (periplasm)
   Genes: WP_069296848.1

14. Enterochelin transport (secretion periplasm)
   Enterochelin [periplasm] + H+ [periplasm] => H+ [cytosol] + Enterochelin [extracellular space]
   Genes: WP_069296113.1

15. Magnesium (+2) transport in via diffusion
   Magnesium [periplasm] => Magnesium [cytosol]
   Genes: WP_069294769.1

16. Magnesium (Mg+2) ABC transporter (ubtake, periplasm), EC 3.6.3.2
   ATP [cytosol] + H2O [cytosol] + Magnesium [periplasm] => ADP [cytosol] + H+ [cytosol] + Magnesium [cytosol] + Phosphate [cytosol]
   Genes: WP_069296319.1

17. Molybdate transport via ABC system (periplasm), EC 3.6.3.29
   ATP [cytosol] + H2O [cytosol] + Molybdate [periplasm] => ADP [cytosol] + H+ [cytosol] + Molybdate [cytosol] + Phosphate [cytosol]
   Genes: WP_069295233.1 and WP_069295234.1 and WP_069295235.1 and WP_069295239.1

18. Sodium transport out via proton antiport (cytoplasm to periplasm)
   Sodium [cytosol] + H+ [periplasm] => H+ [cytosol] + Sodium [periplasm]
   Genes: WP_069296508.1

19. Ammonia reversible transport (periplasm)
   Ammonium [periplasm] <=> Ammonium [cytosol]
   Genes: none (spontaneous)

20. O2 transport via diffusion (periplasm)
   O2 [periplasm] <=> O2 [cytosol]
   Genes: none (spontaneous)

21. Phosphate transport via ABC system (uptake, periplasm), EC 3.6.3.27
   ATP [cytosol] + H2O [cytosol] + Phosphate [periplasm] => ADP [cytosol] + H+ [cytosol] + 2 Phosphate [cytosol]
   Genes: WP_069294741.1 and WP_069294742.1 and WP_069294743.1 and WP_084002790.1

22. Salmochelin S4 Fe III transport via ABC system periplasm
   ATP [cytosol] + H2O [cytosol] + Salmochelin-S4-Fe-III [periplasm] => ADP [cytosol] + H+ [cytosol] + Phosphate [cytosol] + Salmochelin-S4-Fe-III [cytosol]

23. Salmochelin S4 Fe III reduction Fe III unloading
   Reduced riboflavin + 2 Salmochelin-S4-Fe-III => 2 Fe2+ + 2 H+ + Riboflavin + 2 Salmochelin-S4  (cytosol)

24. Salmochelin S4 transport secretion periplasm
   H+ [periplasm] + Salmochelin-S4 [periplasm] => H+ [cytosol] + Salmochelin-S4 [extracellular space]

25. Sulfate transport via ABC system (periplasm), EC 3.6.3.25
   ATP [cytosol] + H2O [cytosol] + Sulfate [periplasm] => ADP [cytosol] + H+ [cytosol] + Phosphate [cytosol] + Sulfate [cytosol]
   Genes: WP_069295233.1 and WP_069295234.1 and WP_069295235.1 and WP_069295239.1

26. Thiosulfate transport via ABC system (periplasm), EC 3.6.3.25
   ATP [cytosol] + H2O [cytosol] + Thiosulfate [periplasm] => ADP [cytosol] + H+ [cytosol] + Phosphate [cytosol] + Thiosulfate [cytosol]
   Genes: WP_069295233.1 and WP_069295234.1 and WP_069295235.1 and WP_069295239.1

27. Cadmium (Cd+2) transport out via proton antiport (periplasm)
   Cadmium [cytosol] + H+ [periplasm] => H+ [cytosol] + Cadmium [periplasm]
   Genes: WP_069295364.1 or WP_069295521.1

28. Cadmium (+2) transport in via permease (no H+)
   Cadmium [periplasm] => Cadmium [cytosol]
   Genes: WP_069295323.1

29. Cobalt (Co+2) transport out via proton antiport (periplasm)
   Co2+ [cytosol] + H+ [periplasm] => H+ [cytosol] + Co2+ [periplasm]
   Genes: WP_069295364.1 or WP_069295521.1

30. Cobalt transport in via permease (no H+)
   Co2+ [periplasm] => Co2+ [cytosol]
   Genes: WP_069294769.1 or WP_069295323.1

31. Potassium transport in via proton symport (periplasm)
   H+ [periplasm] + Potassium [periplasm] => H+ [cytosol] + Potassium [cytosol]
   Genes: WP_069294845.1 or (WP_069294693.1 and WP_069294845.1)

32. Potassium transport out via proton antiport (periplasm)
   Potassium [cytosol] + H+ [periplasm] => H+ [cytosol] + Potassium [periplasm]
   Genes: WP_069294928.1 or WP_069295276.1 or WP_069296508.1

33. Manganese (Mn+2) transport out via proton antiport (periplasm)
   Mn2+ [cytosol] + H+ [periplasm] => H+ [cytosol] + Mn2+ [periplasm]
   Genes: WP_069295364.1 or WP_069295521.1

34. Manganese transport in via permease (no H+)
   Mn2+ [periplasm] => Mn2+ [cytosol]
   Genes: WP_069295323.1

35. Nickle (Ni+2) transport out via proton antiport (periplasm)
   Nickel [cytosol] + H+ [periplasm] => H+ [cytosol] + Nickel [periplasm]
   Genes: WP_069295364.1 or WP_069295521.1

36. Nickel (+2) transport in via permease (no H+)
   Nickel [periplasm] => Nickel [cytosol]
   Genes: WP_069294769.1

37. Zinc (Zn+2) transport out via proton antiport (periplasm)
   Zinc [cytosol] + H+ [periplasm] => H+ [cytosol] + Zinc [periplasm]
   Genes: WP_069295364.1 or WP_069295521.1

38. Zinc transport in via permease (no H+)
   Zinc [periplasm] => Zinc [cytosol]
   Genes: WP_069295323.1

Subsystem: Inorganic Ion Transport and Metabolism